Organism: Rostratula benghalensis. Proteins placed by automatic annotation (unreviewed entries).

Sub-pathway: thiamine diphosphate from thiamine
Step 1 of 1. Genes: Tpk1 (ROSBEN_R05489, A0A7L0DAF8)
  thiamine + UTP = thiamine diphosphate + UMP + H(+) [RHEA:79423]

Pathway: thiamine diphosphate biosynthesis (cofactor biosynthesis) in Rostratula benghalensis.
